Oxidative phosphorylation in Hortaea werneckii EXF-2000

Class: Energy metabolism. Proteins placed by automatic annotation (unreviewed entries).

Member: cytochrome-c oxidase (EC 7.1.1.9). Genes: cox1 (BTJ68_16038, A0A1Z5SL65)
  4 Fe(II)-[cytochrome c] + O2 + 8 H(+)(in) = 4 Fe(III)-[cytochrome c] + 2 H2O + 4 H(+)(out) [RHEA:11436]
Other members. Genes: BTJ68_12485 (A0A1Z5SSC0), BTJ68_11054 (A0A1Z5SV68), BTJ68_09485 (A0A1Z5SZK8), BTJ68_08606 (A0A1Z5T5U8), BTJ68_07259 (A0A1Z5T7R8), BTJ68_05696 (A0A1Z5TAA2), BTJ68_03141 (A0A1Z5TM41)
